Organism: Rhodoferax ferrireducens T118. Proteins placed by automatic annotation (unreviewed entries).

Sub-pathway: phosphatidylglycerol from CDP-diacylglycerol
Step 2 of 2: phosphatidylglycerophosphatase (EC 3.1.3.27). Genes: Rfer_0077 (Q223J8)
  a 1,2-diacyl-sn-glycero-3-phospho-(1'-sn-glycero-3'-phosphate) + H2O = a 1,2-diacyl-sn-glycero-3-phospho-(1'-sn-glycerol) + phosphate [RHEA:33751]

Pathway: phosphatidylglycerol biosynthesis (phospholipid metabolism) in Rhodoferax ferrireducens T118.
